Pyruvate metabolism in Carnobacterium divergens DSM 20623 66
Subsystem of EMBL GEMs Carnobacterium divergens DSM 20623 66, a genome-scale metabolic model of Carnobacterium divergens DSM 20623 66. It holds 9 reactions and 9 genes.
The model file names no subsystems; reactions are grouped by the subsystem or pathway that their identifiers have in BiGG, VMH, KEGG or MetaCyc, so a group may be only a fragment of its pathway.

reaction | equation | compartment | EC | gene rule | PMID
Acetate kinase | Acetate + ATP <=> Acetyl phosphate + ADP | cytosol | 2.7.2.15 | DY202_RS07685 [WP_034569171_1] | -
Phosphotransacetylase | Acetyl-CoA + Phosphate <=> Acetyl phosphate + Coenzyme A | cytosol | 2.3.1.8 | pta [WP_034568221_1] | -
D-Lactaldehyde NAD+ oxidoreductase (glutathione-formylating) | Reduced glutathione + D-Lactaldehyde + Nicotinamide adenine dinucleotide <=> H+ + (R)-S-Lactoylglutathione + Nicotinamide adenine dinucleotide - reduced | cytosol | - | - | -
D-lactate dehydrogenase | D-Lactate + Nicotinamide adenine dinucleotide <=> H+ + Nicotinamide adenine dinucleotide - reduced + Pyruvate | cytosol | 1.1.1.28 | WP_034568177.1 or DY202_RS10760 [WP_034568217_1] | -
Pyruvate formate lyase | Coenzyme A + Pyruvate => Acetyl-CoA + Formate | cytosol | 2.3.1.54 | pflB [WP_034569678_1] or (pflB [WP_034569678_1] and pflA [WP_034569680_1]) | -
Acetaldehyde dehydrogenase (acetylating) | Acetaldehyde + Coenzyme A + Nicotinamide adenine dinucleotide <=> Acetyl-CoA + H+ + Nicotinamide adenine dinucleotide - reduced | cytosol | 1.2.1.10 | adhE [WP_034568956_1] or DY202_RS03850 [WP_051915658_1] | -
Acetaldehyde dehydrogenase | Acetyl-CoA + 2 H+ + 2 Nicotinamide adenine dinucleotide - reduced => Coenzyme A + Ethanol + 2 Nicotinamide adenine dinucleotide | cytosol | - | DY202_RS03850 [WP_051915658_1] | -
Alcohol dehydrogenase (ethanol) | Ethanol + Nicotinamide adenine dinucleotide <=> Acetaldehyde + H+ + Nicotinamide adenine dinucleotide - reduced | cytosol | 1.1.1.71 | adhP [WP_034571215_1] or DY202_RS03850 [WP_051915658_1] | -
Alcohol dehydrogenase  reverse rxn  acetaldehyde   ethanol | Acetaldehyde + H+ + Nicotinamide adenine dinucleotide - reduced => Ethanol + Nicotinamide adenine dinucleotide | cytosol | 1.1.1.71 | adhP [WP_034571215_1] | -

Genes: adhE, DY202_RS03850, DY202_RS07685, adhP, WP_034568177.1, DY202_RS10760, pflB, pflA, pta